AGORA2 Oligella urethralis DSM 7531: Reactions with no subsystem
Organism: Oligella urethralis DSM 7531
1 reaction.

1. bio1
   0.0079397 10-Formyltetrahydrofolate + 0.0079397 2-Demethylmenaquinone 8 + 0.0079397 5-Methyltetrahydrofolate + 0.0079397 acyl carrier protein + 0.0018061 Peptidoglycan polymer (n subunits) + 0.0079397 Adenosylcobalamin + 0.26756 L-alanine + 0.0079397 S-Adenosyl-L-methionine + 0.1934 L-arginine + 0.14833 L-asparagine + 0.14833 L-aspartate + 41.2914 ATP + 0.0079397 calcium(2+) + 0.0079397 Chloride + 0.0085871 cardiolipin (tetraoctadecanoyl, n-C18:0) + 0.0085871 cardiolipin (14-methyl-hexadecanoyl, anteiso-C17) + 0.0085871 cardiolipin (15-methyl-hexadecanoyl, iso-C17) + 0.0079397 CoA + 0.0079397 Co2+ + 0.025039 core oligosaccharide lipid A + 0.026124 CTP + 0.0079397 Cu2+ + 0.056954 L-cysteine + 0.014405 dATP + 0.01247 dCTP + 0.01247 dGTP + DNA replication + 0.02504 dTDP-L-rhamnose + 0.014405 dTTP + 0.0079397 FAD + 0.0079397 Fe2+ + 0.0079397 Fe3+ + 0.261 L-glutamine + 0.261 L-glutamate + 0.40933 Glycine + 0.0079397 Reduced glutathione + 0.042403 GTP + 41.257 H+ + 0.081948 L-histidine + 0.27043 L-isoleucine + 0.0079397 potassium + 0.02504 KDO(2)-lipid IV(A) with laurate + 0.34746 L-leucine + 0.3237 L-lysine + 0.1135 L-methionine + 0.0079397 magnesium + 0.0079397 Mn2+ + 0.0079397 Menaquinone 8 + 0.0079397 NAD+ + 0.0079397 NADP+ + 0.0085871 phosphatidylethanolamine (dioctadecanoyl, n-C18:0) + 0.0085871 Phosphatidylethanolamine (14-methyl-hexadecanoyl, anteiso-C17) + 0.0085871 Phosphatidylethanolamine (15-methyl-hexadecanoyl, iso-C17) + 0.0085871 Phosphatidylglycerol (dioctadecanoyl, n-C18:0) + 0.0085871 Phosphatidylglycerol (14-methyl-hexadecanoyl, anteiso-C17) + 0.0085871 Phosphatidylglycerol (15-methyl-hexadecanoyl, iso-C17) + 0.17619 L-phenylalanine + 0.0079397 Protoheme + 0.16103 L-proline + Protein biosynthesis + 0.0079397 Putrescine + 0.0079397 Pyridoxal 5-phosphate + 0.0079397 Ubiquinone-8 + 0.0079397 Riboflavin + RNA transcription + 0.21675 L-serine + 0.0079397 Siroheme + 0.0079397 sulfate + 0.0079397 Spermidine + 0.0079397 5,6,7,8-Tetrahydrofolate + 0.0079397 Thiamine diphosphate + 0.18684 L-threonine + 0.054496 L-tryptophan + 0.11104 L-tyrosine + 0.0018061 Undecaprenyl diphosphate + 0.028225 UTP + 0.30772 L-valine + 0.0079397 Zinc -> 0.0072242 Peptidoglycan polymer (n-1 subunits) + 41.257 ADP + 0.0079397 apoprotein + Produced biomass + 0.0079397 Cobinamide + 0.0079397 5,6-Dimethylbenzimidazole + 45.354 H2O + 41.2491 phosphate + 0.1849 Diphosphate  (cytoplasm)